TCA cycle, glyoxylate bypass in Trabulsiella odontotermitis TBY01

Genome GCF_030053895.1 (Gammaproteobacteria); 2 of 2 orthologous groups present.

- AceA, Isocitrate lyase (COG2224; EC 4.1.3.1): QMG90_RS20630 (WP_283281558.1, 435 aa)
- AceB, Malate synthase (COG2225; EC 2.3.3.9): QMG90_RS20635 (WP_283281559.1, 533 aa)
